Phosphotransferase system (PTS) - Pseudomonas imrae
KEGG pathway pim02060
Organism: Pseudomonas imrae (Prokaryotes > Bacteria > other Gammaproteobacteria > Pseudomonas)
Genes are placed on KEGG's reference pathway by orthology. The organism may not use every step.
Only part of this genome's gene assignments is listed here.
Class: Environmental Information Processing > Membrane transport

The phosphoenolpyruvate (PEP)-dependent phosphotransferase system (PTS) is a major mechanism used by bacteria for uptake of carbohydrates, particularly hexoses, hexitols, and disaccharides, where the source of energy is from PEP. The PTS consists of two general components, enzyme I (EI) and histidine phosphocarrier protein (HPr), and of membrane-bound sugar specific permeases (enzymes II). Each enzyme II (EII) complex consists of one or two hydrophobic integral membrane domains (domains C and D) and two hydrophilic domains (domains A and B). EII complexes may exist as distinct proteins or as a single multidomain protein. The PTS catalyzes the uptake of carbohydrates and their conversion into their respective phosphoesters during transport. There are four successive phosphoryl transfers in the PTS. Initial autophosphorylation of EI, using PEP as a substrate, is followed by transfer of the phosphoryl group from EI to HPr. EIIA catalyzes the self-phosphoryl transfer from HPr after which the phosphoryl group is transferred to histidine or cysteine residues of EIIB. The sugar is transported through the membrane-bound EIIC and is phosphorylated by the appropriate sugar-specific EIIB.

Interactions and regulation (reference wiring, genes placed by orthology):
- Key: -> activation, -| inhibition, => induced expression, =| repressed expression, --- binding, -+- dissociation, ..> indirect effect, -/- lost interaction, ... state change.
- pfkB is linked to beta-D-Fructose 1,6-bisphosphate (relation type not given)
- N-Acetyl-D-glucosamine is linked to nagE (relation type not given)
- nagE is linked to N-Acetyl-D-glucosamine 6-phosphate (relation type not given)
- Nitrogen is linked to ptsN (relation type not given)
- alpha,alpha-Trehalose is linked to treP (relation type not given)
- treP is linked to alpha,alpha'-Trehalose 6-phosphate (relation type not given)

Genes:
- pfkB (OQ460_21470): 1-phosphofructokinase [K00882; EC 2.7.1.56]
- nagE (OQ460_19875): N-acetylglucosamine PTS system EIICBA or EIICB component [K02804; EC 2.7.1.193]
- ptsN (OQ460_21125): nitrogen PTS system EIIA component [K02806; EC 2.7.1.-]
- treP (OQ460_19925): trehalose PTS system EIIBC or EIIBCA component [K02819; EC 2.7.1.201]
- ptsP (OQ460_19870): multiphosphoryl transfer protein [K23993; EC 2.7.3.9, 2.7.1.202]
- ptsP (OQ460_19910): multiphosphoryl transfer protein [K23993; EC 2.7.3.9, 2.7.1.202]
- ptsP (OQ460_21475): multiphosphoryl transfer protein [K23993; EC 2.7.3.9, 2.7.1.202]
